Organism: Allium sativum
Source: MapMan bin assignment (PLAZA 5.0)

Genes assigned to this bin (1):
- Asa4G03387

MapMan bin: Multi-process regulation > phosphatidylinositol and inositol phosphate system > degradation > phosphatidylinositol 3-phosphate phosphatase (MTM)
Identifier: 27.5.2.6
Parent bin: Multi-process regulation > phosphatidylinositol and inositol phosphate system > degradation
